Hydrogen sulfide biosynthesis in Candidatus Kurthia intestinigallinarum

Class: Sulfur metabolism. Proteins placed by automatic annotation (unreviewed entries).

Sub-pathway: sulfite from sulfate
Step 1 of 3: sulfate adenylyltransferase (EC 2.7.7.4). Genes: sat (QI30_08720, A0A433RSA8)
  sulfate + ATP + H(+) = adenosine 5'-phosphosulfate + diphosphate [RHEA:18133]
Step 2 of 3: adenylyl-sulfate kinase (EC 2.7.1.25). Genes: cysC (QI30_08715, A0A433RSA5)
  adenosine 5'-phosphosulfate + ATP = 3'-phosphoadenylyl sulfate + ADP + H(+) [RHEA:24152]

Sub-pathway: hydrogen sulfide from sulfite (NADPH route)
Step 1 of 1: assimilatory sulfite reductase (NADPH) (EC 1.8.1.2). Genes: cysI (QI30_06970, A0A433RVL4)
  hydrogen sulfide + 3 NADP(+) + 3 H2O = sulfite + 3 NADPH + 4 H(+) [RHEA:13801]
